Organism: Palleronia sediminis. Proteins placed by automatic annotation (unreviewed entries).

Sub-pathway: GMP from XMP (L-Gln route)
Step 1 of 1: GMP synthase (glutamine-hydrolyzing) (EC 6.3.5.2). Genes: guaA (E2L08_03180, A0A4R6AMI5)
  XMP + L-glutamine + ATP + H2O = GMP + L-glutamate + AMP + diphosphate + 2 H(+) [RHEA:11680]

Pathway: GMP biosynthesis (purine metabolism) in Palleronia sediminis.
